Organism: Oceaniradius stylonematis. Proteins placed by automatic annotation (unreviewed entries).

Member: magnesium chelatase (EC 6.6.1.1). Genes: bchI (DEM25_016400, A0A3A8AHY5)
  protoporphyrin IX + Mg(2+) + ATP + H2O = Mg-protoporphyrin IX + ADP + phosphate + 3 H(+) [RHEA:13961]
Other members. Genes: bchZ (DEM25_016340, A0A3A8A510), bchY (DEM25_016345, A0A3A8AHX6)

Pathway: bacteriochlorophyll biosynthesis (porphyrin-containing compound metabolism) in Oceaniradius stylonematis.
